Organism: Novosphingobium taihuense. Proteins placed by automatic annotation (unreviewed entries).

Sub-pathway: L-leucine from 3-methyl-2-oxobutanoate
Step 1 of 4: 2-isopropylmalate synthase (EC 2.3.3.13). Genes: leuA (GGR37_000859, A0A7W7A8Y9)
  3-methyl-2-oxobutanoate + acetyl-CoA + H2O = (2S)-2-isopropylmalate + CoA + H(+) [RHEA:21524]
Step 2 of 4: 3-isopropylmalate dehydratase (EC 4.2.1.33). Genes: leuD (GGR37_003076, A0A7W7ADB3), GGR37_003101 (A0A7W7ADC0), leuD (GGR37_003495, A0A7W7ADU3), leuC (GGR37_003500, A0A7W7AFB8), leuC (GGR37_003100, A0A7W7EWY8)
  (2R,3S)-3-isopropylmalate = (2S)-2-isopropylmalate [RHEA:32287]
Step 3 of 4: 3-isopropylmalate dehydrogenase (EC 1.1.1.85). Genes: leuB (GGR37_001210, A0A7W7A9V3)
  (2R,3S)-3-isopropylmalate + NAD(+) = 4-methyl-2-oxopentanoate + CO2 + NADH [RHEA:32271]
Step 4 of 4: branched-chain-amino-acid transaminase (EC 2.6.1.42). Genes: GGR37_001199 (A0A7W7A9J2)
  L-valine + 2-oxoglutarate = 3-methyl-2-oxobutanoate + L-glutamate [RHEA:24813]
  L-leucine + 2-oxoglutarate = 4-methyl-2-oxopentanoate + L-glutamate [RHEA:18321]
  L-isoleucine + 2-oxoglutarate = (S)-3-methyl-2-oxopentanoate + L-glutamate [RHEA:24801]

Pathway: L-leucine biosynthesis (amino-acid biosynthesis) in Novosphingobium taihuense.
